Pyruvate oxidation in Desulfarculus baarsii DSM 2075

Genome GCF_000143965.1 (Thermodesulfobacteriota); 8 of 10 orthologous groups present.

- AcoB, Pyruvate/2-oxoglutarate/acetoin dehydrogenase complex, dehydrogenase (E1) component, beta subunit (COG0022; EC 1.2.4.1): DEBA_RS14885 (WP_013259769.1, 320 aa)
- AceF, Pyruvate/2-oxoglutarate dehydrogenase complex, dihydrolipoamide acyltransferase (E2) component (COG0508; EC 2.3.1.12): DEBA_RS14890 (WP_013259770.1, 420 aa)
- PorA, Pyruvate:ferredoxin oxidoreductase or related 2-oxoacid:ferredoxin oxidoreductase, alpha subunit (COG0674; EC 1.2.7.1): DEBA_RS05180 (WP_013257860.1, 560 aa), DEBA_RS09750 (WP_013258759.1, 352 aa), DEBA_RS11800 (WP_013259162.1, 366 aa), DEBA_RS14200 (WP_013259642.1, 378 aa), DEBA_RS16000 (WP_013259991.1, 391 aa)
- PorB, Pyruvate:ferredoxin oxidoreductase or related 2-oxoacid:ferredoxin oxidoreductase, beta subunit (COG1013; EC 1.2.7.1): DEBA_RS05175 (WP_013257859.1, 283 aa), DEBA_RS09745 (WP_013258758.1, 252 aa), DEBA_RS11805 (WP_013259163.1, 248 aa), DEBA_RS14195 (WP_013259641.1, 283 aa), DEBA_RS15995 (WP_013259990.1, 320 aa)
- PorG, Pyruvate:ferredoxin oxidoreductase or related 2-oxoacid:ferredoxin oxidoreductase, gamma subunit (COG1014; EC 1.2.7.1): DEBA_RS04440 (WP_013257709.1, 204 aa), DEBA_RS05180 (WP_013257860.1, 560 aa), DEBA_RS08770 (WP_013258572.1, 197 aa), DEBA_RS09740 (WP_013258757.1, 185 aa), DEBA_RS11810 (WP_013259164.1, 185 aa), DEBA_RS14190 (WP_013259640.1, 202 aa), DEBA_RS16010 (WP_013259993.1, 182 aa)
- AcoA, TPP-dependent pyruvate or acetoin dehydrogenase subunit alpha (COG1071; EC 1.2.4.1): DEBA_RS14880 (WP_013259768.1, 326 aa)
- PorD, Pyruvate:ferredoxin oxidoreductase or related 2-oxoacid:ferredoxin oxidoreductase, delta subunit (COG1144; EC 1.2.7.1): DEBA_RS16005 (WP_013259992.1, 109 aa)
- PflD, Pyruvate-formate lyase (COG1882; EC 2.3.1.54): DEBA_RS14175 (WP_043814610.1, 721 aa)
Not found in this genome: AceE (COG2609), PDC1 (COG3961)
